A KEGG organism pathway
Organism: Kocuria marina subsp. indica (Prokaryotes > Bacteria > Actinomycetota > Kocuria)
The steps and any description are KEGG's general ones. This genome's genes are matched to them by orthology.
Only part of this genome's gene assignments is listed here.

## Reaction sequence 1 (genes listed for only part of it)
Step 1: Pyruvate => (R)-2-Methylmalate. Reaction R07399.
Step 2: (R)-2-Methylmalate <=> 2-Methylmaleate. (R)-2-Methylmalate <=> 2-Methylmaleate + H2O (R03896, EC 4.2.1.35). Catalysed by 3-isopropylmalate/(R)-2-methylmalate dehydratase large subunit: leuC (KocCE7_05160); 3-isopropylmalate/(R)-2-methylmalate dehydratase small subunit: leuD (KocCE7_05165).
Step 3: 2-Methylmaleate <=> D-erythro-3-Methylmalate. 2-Methylmaleate + H2O <=> D-erythro-3-Methylmalate (R03898, EC 4.2.1.35). Catalysed by 3-isopropylmalate/(R)-2-methylmalate dehydratase large subunit: leuC; 3-isopropylmalate/(R)-2-methylmalate dehydratase small subunit: leuD.
Step 4: D-erythro-3-Methylmalate <=> 2-Oxobutanoate. 2-Oxobutanoate + CO2 + NADH + H+ <=> D-erythro-3-Methylmalate + NAD+ (R00994, EC 1.1.1.85). Catalysed by 3-isopropylmalate dehydrogenase: KocCE7_05115.

## Further reactions
Pyruvate => (S)-2-Acetolactate. (S)-2-Acetolactate + CO2 <=> 2 Pyruvate (R00226, EC 2.2.1.6). Catalysed by acetolactate synthase I/II/III large subunit: KocCE7_00105, KocCE7_05095; acetolactate synthase I/III small subunit: ilvN (KocCE7_05100).
Itaconate <=> Itaconyl-CoA. ATP + Itaconate + CoA <=> ADP + Orthophosphate + Itaconyl-CoA (R02404, EC 6.2.1.5). Catalysed by succinyl-CoA synthetase alpha subunit: sucD (KocCE7_09720); succinyl-CoA synthetase beta subunit: KocCE7_09725.

Name of this pathway: C5-Branched dibasic acid metabolism - Kocuria marina subsp. indica
KEGG pathway kii00660
Class: Metabolism > Carbohydrate metabolism
